# Vesicle trafficking > post-Golgi trafficking > clathrin coated vesicle (CCV) machinery > AP-1 trans-Golgi network cargo adaptor complex

Organism: Acer truncatum
Source: MapMan bin assignment (PLAZA 5.0)

Vesicle trafficking > post-Golgi trafficking > clathrin coated vesicle (CCV) machinery > AP-1 trans-Golgi network cargo adaptor complex > large subunit gamma (AP1G) (1):
- Atru.chr11.1995

Vesicle trafficking > post-Golgi trafficking > clathrin coated vesicle (CCV) machinery > AP-1 trans-Golgi network cargo adaptor complex > large subunit beta (AP1/2B) (1):
Atru.chr9.2154

Vesicle trafficking > post-Golgi trafficking > clathrin coated vesicle (CCV) machinery > AP-1 trans-Golgi network cargo adaptor complex > medium subunit mu (AP1M) (3):
- Atru.chr11.2120
- Atru.chr9.2547
- Atru.chr11.2136

Identifier: 22.3.1.2
Parent bin: Vesicle trafficking > post-Golgi trafficking > clathrin coated vesicle (CCV) machinery
Child terms with annotated genes: Vesicle trafficking > post-Golgi trafficking > clathrin coated vesicle (CCV) machinery > AP-1 trans-Golgi network cargo adaptor complex > large subunit gamma (AP1G) (1); Vesicle trafficking > post-Golgi trafficking > clathrin coated vesicle (CCV) machinery > AP-1 trans-Golgi network cargo adaptor complex > large subunit beta (AP1/2B) (1); Vesicle trafficking > post-Golgi trafficking > clathrin coated vesicle (CCV) machinery > AP-1 trans-Golgi network cargo adaptor complex > medium subunit mu (AP1M) (3)
